Organism: Homo sapiens

Components:
SCNN1A (Epithelial sodium channel subunit alpha, UniProt P37088)
PLA2G15 (Lysosomal phospholipase A and acyltransferase, UniProt Q8NCC3)
GGH (Gamma-glutamyl hydrolase, UniProt Q92820)

hu.MAP: huMAP3_01158.1
Evidence: machine learning method evidence used in automatic assertion (ECO:0008004)

Complex: Predicted complex GGH-PLA2G15-SCNN1A
Complex Portal accession: CPX-19685